# Prupe.2G233600 targets (part 4 of 4)

Organism: Prunus persica
Source: PlantRegMap
Method: promoter scan with the factor's binding motif, no further support

Genes with the motif in their promoter, continued:
Prupe.6G133500, Prupe.5G242000, Prupe.4G253500, Prupe.1G106100, Prupe.8G117600, Prupe.1G129600, Prupe.5G178900, Prupe.1G093000, Prupe.4G232300, Prupe.2G083200, Prupe.1G388700, Prupe.6G248600, Prupe.2G141700, Prupe.1G079300, Prupe.8G216600, Prupe.4G080100, Prupe.1G041400, Prupe.6G359600, Prupe.6G073000, Prupe.6G045100, Prupe.6G071000, Prupe.7G113200, Prupe.3G255200, Prupe.2G253000, Prupe.6G076000,
Prupe.7G242900, Prupe.4G270000, Prupe.3G146700, Prupe.3G157400, Prupe.2G206700, Prupe.6G017900, Prupe.3G222900, Prupe.8G226800, Prupe.7G133500, Prupe.7G133300, Prupe.7G174200, Prupe.4G251800, Prupe.8G139600, Prupe.2G005800, Prupe.2G251100, Prupe.3G066400, Prupe.8G152200, Prupe.8G033700, Prupe.1G132500, Prupe.3G129700, Prupe.8G001900, Prupe.3G028900, Prupe.8G255900, Prupe.1G492700, Prupe.8G049000,
Prupe.3G267600, Prupe.7G081300, Prupe.1G391400, Prupe.2G006600, Prupe.5G152100, Prupe.5G206700, Prupe.5G205300, Prupe.2G261000, Prupe.6G068200, Prupe.1G188800, Prupe.6G192500, Prupe.1G192900, Prupe.1G086100, Prupe.5G233700, Prupe.1G166600, Prupe.4G172800, Prupe.5G150300, Prupe.4G043600, Prupe.5G182900, Prupe.1G586400, Prupe.8G203600, Prupe.5G000200, Prupe.5G219300, Prupe.1G362900, Prupe.5G040900,
Prupe.8G017100, Prupe.8G139200, Prupe.1G407500, Prupe.5G092100, Prupe.1G188400, Prupe.6G316900, Prupe.2G024800, Prupe.1G233200, Prupe.1G206100, Prupe.8G058600, Prupe.4G090900, Prupe.4G069000, Prupe.6G252600, Prupe.7G250000, Prupe.1G195400, Prupe.1G139000, Prupe.7G195400, Prupe.1G004500, Prupe.5G238600, Prupe.4G009300, Prupe.8G179500, Prupe.1G257600, Prupe.6G271700, Prupe.6G079300, Prupe.6G146000,
Prupe.7G148000, Prupe.5G145300, Prupe.3G028600, Prupe.1G291600, Prupe.5G153100, Prupe.4G027500, Prupe.6G180100, Prupe.3G158100, Prupe.7G170700, Prupe.2G084700, Prupe.2G308000, Prupe.7G217100, Prupe.1G166300, Prupe.1G056800, Prupe.8G152500, Prupe.1G020000, Prupe.1G453000, Prupe.5G010000, Prupe.8G194800, Prupe.4G050600, Prupe.7G117600, Prupe.1G079000, Prupe.6G113000, Prupe.1G270200, Prupe.1G385500,
Prupe.1G297400, Prupe.6G351700, Prupe.1G213900, Prupe.3G140100, Prupe.3G010800, Prupe.3G112500, Prupe.1G390600, Prupe.1G534500, Prupe.7G049600, Prupe.1G408100, Prupe.1G065200, Prupe.5G133400, Prupe.4G286500, Prupe.7G256500, Prupe.1G398500, Prupe.4G009700, Prupe.1G056300, Prupe.8G217700, Prupe.8G267800, Prupe.2G050900, Prupe.8G137400, Prupe.1G409200, Prupe.2G116800, Prupe.5G200000, Prupe.5G239500,
Prupe.2G244800, Prupe.1G039000, Prupe.6G203200, Prupe.5G093900, Prupe.2G177500, Prupe.6G032200, Prupe.2G282600, Prupe.6G198000, Prupe.2G038500, Prupe.6G147300, Prupe.6G090600, Prupe.7G101400, Prupe.4G160100, Prupe.1G494900, Prupe.4G112700, Prupe.3G165000, Prupe.5G190200, Prupe.3G015400, Prupe.1G452800, Prupe.4G254400, Prupe.5G047300, Prupe.6G013100, Prupe.6G115700, Prupe.6G243100, Prupe.1G131100,
Prupe.1G224600, Prupe.3G125500, Prupe.2G148400, Prupe.6G023100, Prupe.6G102000, Prupe.4G175100, Prupe.2G187300, Prupe.3G068800, Prupe.2G216800, Prupe.4G254500, Prupe.2G172500, Prupe.7G169200, Prupe.8G137500, Prupe.5G182200, Prupe.7G211500, Prupe.4G013800, Prupe.8G113300, Prupe.1G034500, Prupe.1G555800, Prupe.4G108100, Prupe.1G549800, Prupe.1G179500, Prupe.4G152300, Prupe.7G031700, Prupe.7G001400,
Prupe.3G252400, Prupe.5G210300, Prupe.1G398000, Prupe.6G273000, Prupe.6G093900, Prupe.2G282200, Prupe.2G315700, Prupe.4G112500, Prupe.6G143100, Prupe.1G225800, Prupe.1G319000, Prupe.1G056200, Prupe.7G075100, Prupe.6G061400, Prupe.5G238800, Prupe.6G329100, Prupe.3G246800, Prupe.2G089300, Prupe.7G177500, Prupe.8G263200, Prupe.2G094800, Prupe.7G069600, Prupe.1G562800, Prupe.5G166300, Prupe.6G306500,
Prupe.7G267300, Prupe.1G306200, Prupe.6G173000, Prupe.4G250000, Prupe.6G313200, Prupe.6G345400, Prupe.1G291900, Prupe.6G038700, Prupe.5G155500, Prupe.8G016400, Prupe.4G176500, Prupe.3G029600, Prupe.4G218800, Prupe.1G461500, Prupe.1G232700, Prupe.1G147800, Prupe.7G253200, Prupe.4G082000, Prupe.7G103000, Prupe.7G045800, Prupe.7G210800, Prupe.5G051500, Prupe.1G206300, Prupe.1G355000, Prupe.8G067400,
Prupe.5G235300, Prupe.2G055500, Prupe.6G010700, Prupe.8G137300, Prupe.1G194600, Prupe.7G042900, Prupe.2G251600, Prupe.6G023600, Prupe.8G196000, Prupe.7G198600, Prupe.3G242800, Prupe.8G000600, Prupe.1G088100, Prupe.8G083700, Prupe.8G173500, Prupe.3G221800, Prupe.3G028500, Prupe.7G170300, Prupe.6G204000, Prupe.1G045500, Prupe.5G205200, Prupe.7G115700, Prupe.1G577000, Prupe.4G085900, Prupe.1G177700,
Prupe.1G336200, Prupe.8G085200, Prupe.1G081600, Prupe.6G136600, Prupe.2G186000, Prupe.1G198200, Prupe.8G114300, Prupe.1G323200, Prupe.4G140300, Prupe.7G176900, Prupe.2G007100, Prupe.6G041700, Prupe.2G307900, Prupe.2G075000, Prupe.2G261200, Prupe.7G128900, Prupe.8G143700, Prupe.6G260000, Prupe.2G165900, Prupe.2G146900, Prupe.4G077200, Prupe.2G134600, Prupe.2G323400, Prupe.6G012800, Prupe.3G056400,
Prupe.5G175600, Prupe.1G028800, Prupe.1G031700, Prupe.1G259500, Prupe.6G006900, Prupe.3G051900, Prupe.5G165300, Prupe.8G259600, Prupe.1G202700, Prupe.3G094100, Prupe.3G093800, Prupe.1G522600, Prupe.1G430700, Prupe.5G121600, Prupe.1G054000, Prupe.3G029200, Prupe.2G109000, Prupe.8G208400, Prupe.3G073200, Prupe.6G310000, Prupe.8G005700, Prupe.6G009900, Prupe.7G268100, Prupe.7G185800, Prupe.7G253400,
Prupe.3G243500, Prupe.6G148700, Prupe.2G258400, Prupe.2G322700, Prupe.5G051700, Prupe.5G066900, Prupe.1G304400, Prupe.5G223900, Prupe.2G028900, Prupe.8G192800, Prupe.1G320400, Prupe.1G457800, Prupe.6G341600, Prupe.8G015500, Prupe.6G077400, Prupe.1G483500, Prupe.5G244500, Prupe.2G103400, Prupe.8G095300, Prupe.7G217000, Prupe.8G119600, Prupe.5G044400, Prupe.2G090700, Prupe.1G111000, Prupe.6G200700,
Prupe.2G155900, Prupe.6G349400, Prupe.4G022900, Prupe.3G165400, Prupe.4G220400, Prupe.1G450400, Prupe.4G113100, Prupe.8G070400, Prupe.5G128400, Prupe.6G139800, Prupe.1G301500, Prupe.3G180800, Prupe.3G139800, Prupe.6G197700, Prupe.1G215600, Prupe.2G040700, Prupe.4G095800, Prupe.1G482400, Prupe.5G002300, Prupe.8G260200, Prupe.1G059400, Prupe.2G109400, Prupe.2G023100, Prupe.3G214300, Prupe.7G232300,
Prupe.4G115800, Prupe.2G158200, Prupe.1G234100, Prupe.8G125700, Prupe.1G062200, Prupe.6G264600, Prupe.6G226900, Prupe.6G252300, Prupe.4G210800, Prupe.2G252300, Prupe.7G127900, Prupe.5G132100, Prupe.4G188300, Prupe.2G029300, Prupe.6G159500, Prupe.5G121500, Prupe.1G577500, Prupe.5G205400, Prupe.4G026000, Prupe.8G261500, Prupe.4G204700, Prupe.2G094200, Prupe.4G273000, Prupe.1G554000, Prupe.2G157100,
Prupe.4G186400, Prupe.5G147600, Prupe.4G197800, Prupe.1G549100, Prupe.6G174900, Prupe.8G269800, Prupe.2G120200, Prupe.7G225700, Prupe.1G428300, Prupe.6G364100, Prupe.3G050200, Prupe.6G254400, Prupe.3G131000, Prupe.4G269400, Prupe.6G196000, Prupe.1G405000, Prupe.2G190900, Prupe.8G266900, Prupe.4G135200, Prupe.3G196000, Prupe.5G097600, Prupe.1G498700, Prupe.6G163400, Prupe.1G501900, Prupe.3G136100,
Prupe.1G127400, Prupe.5G054700, Prupe.4G243900, Prupe.6G278600, Prupe.4G127700, Prupe.7G041400, Prupe.1G419300, Prupe.2G208000, Prupe.6G127000, Prupe.1G292400, Prupe.3G021000, Prupe.1G556100, Prupe.6G266400, Prupe.1G008500, Prupe.6G226500, Prupe.4G093000, Prupe.6G042000, Prupe.3G302400, Prupe.3G204500, Prupe.3G248200, Prupe.6G143800, Prupe.1G558200, Prupe.1G555600, Prupe.5G142500, Prupe.4G277400,
Prupe.8G264800, Prupe.1G257900, Prupe.4G137300, Prupe.3G060200, Prupe.2G116700, Prupe.7G136600, Prupe.7G198700, Prupe.6G039400, Prupe.5G206600, Prupe.1G322100, Prupe.6G050200, Prupe.7G045300, Prupe.7G209700, Prupe.8G053100, Prupe.1G339000, Prupe.2G281000, Prupe.6G295200, Prupe.1G538400, Prupe.3G281200, Prupe.6G073600, Prupe.6G073100, Prupe.8G197600, Prupe.7G218100, Prupe.2G163900, Prupe.6G360100,
Prupe.4G218600, Prupe.1G587300, Prupe.6G043200, Prupe.3G249000, Prupe.8G002300, Prupe.6G235400, Prupe.8G259200, Prupe.4G241900, Prupe.7G081100, Prupe.4G048000, Prupe.2G208900, Prupe.5G241100, Prupe.6G156600, Prupe.1G409500, Prupe.6G282100, Prupe.6G268400, Prupe.4G227400, Prupe.5G220800, Prupe.7G093900, Prupe.1G456000, Prupe.2G286300, Prupe.5G079700, Prupe.6G066500, Prupe.4G266000, Prupe.1G208900,
Prupe.6G120400, Prupe.3G110900, Prupe.1G204500, Prupe.2G075500, Prupe.5G076700, Prupe.1G021400, Prupe.4G116100, Prupe.7G113500, Prupe.1G307200, Prupe.1G325300, Prupe.1G260200, Prupe.1G028300, Prupe.1G180500, Prupe.1G072600, Prupe.3G107500, Prupe.6G133700, Prupe.2G208400, Prupe.6G276500, Prupe.2G209000, Prupe.2G289600, Prupe.3G259500, Prupe.5G007900, Prupe.4G275600, Prupe.6G296900, Prupe.2G161800,
Prupe.2G096300, Prupe.4G137700, Prupe.6G023700, Prupe.1G194800, Prupe.8G066300, Prupe.8G108000, Prupe.3G085600, Prupe.2G258100, Prupe.6G196700, Prupe.7G049700, Prupe.3G000900, Prupe.1G404200, Prupe.2G024400, Prupe.8G065200, Prupe.7G102000, Prupe.3G146600, Prupe.3G259200, Prupe.1G260800, Prupe.5G195400, Prupe.1G343700, Prupe.2G113500, Prupe.1G207900, Prupe.1G388100, Prupe.1G203900, Prupe.3G068000,
Prupe.7G070400, Prupe.2G241600, Prupe.5G092200, Prupe.6G067900, Prupe.6G296100, Prupe.2G017500, Prupe.2G182900, Prupe.7G126900, Prupe.3G059000, Prupe.4G099900, Prupe.1G201600, Prupe.6G294200, Prupe.6G168500, Prupe.3G255900, Prupe.3G016100, Prupe.2G060100, Prupe.4G266400, Prupe.3G139400, Prupe.5G230300, Prupe.7G036400, Prupe.I005400, Prupe.6G014900, Prupe.4G257500, Prupe.2G009200, Prupe.7G080100,
Prupe.8G198000, Prupe.4G264100, Prupe.7G151100, Prupe.5G048000, Prupe.5G159400, Prupe.3G117500, Prupe.7G228700, Prupe.7G031200, Prupe.3G005900, Prupe.6G068300, Prupe.1G432500, Prupe.1G365600, Prupe.7G033100, Prupe.8G076500, Prupe.2G217500, Prupe.6G184900, Prupe.3G300700, Prupe.8G050400, Prupe.8G046200, Prupe.1G585600, Prupe.6G139900, Prupe.3G189600, Prupe.2G111900, Prupe.2G050000, Prupe.2G169300,
Prupe.1G232400, Prupe.6G231500, Prupe.3G215600, Prupe.2G045300, Prupe.8G209300, Prupe.3G217100, Prupe.4G133800, Prupe.3G029700, Prupe.6G218000, Prupe.8G000500, Prupe.3G147400, Prupe.4G010400, Prupe.6G242100, Prupe.2G009300, Prupe.3G166900, Prupe.1G267100, Prupe.1G507900, Prupe.2G030700, Prupe.7G100300, Prupe.2G085700, Prupe.5G148800, Prupe.1G574400, Prupe.1G149300, Prupe.2G262000, Prupe.5G220900,
Prupe.2G177200, Prupe.1G463200, Prupe.8G240800, Prupe.8G134200, Prupe.2G287100, Prupe.2G236800, Prupe.6G193200, Prupe.2G113000, Prupe.1G036700, Prupe.5G214600, Prupe.1G574900, Prupe.2G112500, Prupe.2G100200, Prupe.4G223300, Prupe.2G297400, Prupe.1G200100, Prupe.1G139500, Prupe.4G088000, Prupe.7G117100, Prupe.4G239400, Prupe.8G195400, Prupe.1G493500, Prupe.1G189300, Prupe.2G049300, Prupe.6G224300,
Prupe.8G162200, Prupe.8G075200, Prupe.2G004400, Prupe.2G074500, Prupe.1G396300, Prupe.2G061000, Prupe.3G086700, Prupe.2G188600, Prupe.4G078900, Prupe.8G073800, Prupe.7G260700, Prupe.6G045400, Prupe.5G088200, Prupe.4G006500, Prupe.3G193500, Prupe.7G199400, Prupe.7G238800, Prupe.2G119400, Prupe.1G147200, Prupe.3G272100, Prupe.6G168100, Prupe.5G131300, Prupe.3G077100, Prupe.6G064000, Prupe.7G055100,
Prupe.2G145500, Prupe.1G088500, Prupe.6G058600, Prupe.1G098600, Prupe.8G017600, Prupe.7G228600, Prupe.4G075400, Prupe.6G084300, Prupe.3G220000, Prupe.1G127900, Prupe.2G149000, Prupe.3G264500, Prupe.4G221600, Prupe.5G078300, Prupe.1G534800, Prupe.6G359800, Prupe.5G077300, Prupe.6G183600, Prupe.1G562600, Prupe.8G046000, Prupe.7G248100, Prupe.3G148800, Prupe.6G287600, Prupe.3G199600, Prupe.6G182300,
Prupe.6G325200, Prupe.7G070600, Prupe.6G219400, Prupe.8G270000, Prupe.1G166400, Prupe.3G255400, Prupe.2G068900, Prupe.6G198700, Prupe.7G172700, Prupe.5G030100, Prupe.6G348100, Prupe.4G251200, Prupe.1G344600, Prupe.2G258500, Prupe.8G251900, Prupe.4G051000, Prupe.1G554400, Prupe.7G146700, Prupe.1G152700, Prupe.1G447100, Prupe.7G202400, Prupe.3G028300, Prupe.3G194500, Prupe.7G167200, Prupe.8G031800,
Prupe.6G043400, Prupe.1G401100, Prupe.1G441300, Prupe.2G123300, Prupe.8G192200, Prupe.1G142900, Prupe.4G191100, Prupe.1G334200, Prupe.3G107900, Prupe.1G110200, Prupe.7G057000, Prupe.8G184300, Prupe.3G092200, Prupe.6G358200, Prupe.2G289700, Prupe.3G259400, Prupe.6G300700, Prupe.2G153700, Prupe.7G195100, Prupe.4G022500, Prupe.5G143700, Prupe.3G214800, Prupe.6G246600, Prupe.6G292500, Prupe.1G249600,
Prupe.1G353500, Prupe.2G141500, Prupe.3G109000, Prupe.2G069900, Prupe.6G015300, Prupe.7G057900, Prupe.5G224800, Prupe.7G237700, Prupe.7G081000, Prupe.3G304000, Prupe.4G159700, Prupe.7G090600, Prupe.6G091100, Prupe.1G112300, Prupe.1G572800, Prupe.2G214600, Prupe.4G080300, Prupe.7G245000, Prupe.4G108500, Prupe.2G078400, Prupe.7G261800, Prupe.4G019100, Prupe.4G216400, Prupe.3G206100, Prupe.1G126600,
Prupe.5G076600, Prupe.8G132700, Prupe.2G083700, Prupe.1G139300, Prupe.1G118100, Prupe.1G320900, Prupe.8G070000, Prupe.2G014900, Prupe.3G088100, Prupe.2G003500, Prupe.6G224900, Prupe.8G181500, Prupe.4G084100, Prupe.5G017200, Prupe.1G530800, Prupe.3G135600, Prupe.5G043200, Prupe.3G047200, Prupe.1G291700, Prupe.8G217200, Prupe.1G186300, Prupe.1G401200, Prupe.7G210200, Prupe.6G251100, Prupe.1G535100,
Prupe.7G052600, Prupe.1G215900, Prupe.6G111700, Prupe.1G288100, Prupe.6G358100, Prupe.1G074100, Prupe.3G270000, Prupe.2G132200, Prupe.6G262300, Prupe.2G012900, Prupe.3G239500, Prupe.1G378500, Prupe.8G049700, Prupe.4G172100, Prupe.2G059400, Prupe.8G015100, Prupe.3G012900, Prupe.2G308100, Prupe.2G312700, Prupe.3G091200, Prupe.4G054700, Prupe.1G356200, Prupe.4G010800, Prupe.1G375200, Prupe.1G027100,
Prupe.4G075500, Prupe.6G311800, Prupe.5G134300, Prupe.6G061200, Prupe.2G255300, Prupe.1G464600, Prupe.2G147900, Prupe.1G168100, Prupe.2G021200, Prupe.6G229800, Prupe.8G207800, Prupe.3G242100, Prupe.8G114000, Prupe.3G100400, Prupe.6G157100, Prupe.8G035400, Prupe.8G204400, Prupe.7G051200, Prupe.3G158000, Prupe.8G112400, Prupe.6G002700, Prupe.4G106800, Prupe.5G142300, Prupe.6G331800, Prupe.1G570300,
Prupe.2G054300, Prupe.7G017300, Prupe.3G008900, Prupe.1G453100, Prupe.1G460100, Prupe.4G231200, Prupe.7G186900, Prupe.2G278900, Prupe.2G316500, Prupe.8G028700, Prupe.3G115100, Prupe.6G031100, Prupe.4G223900, Prupe.3G247000, Prupe.I004400, Prupe.5G095500, Prupe.2G252800, Prupe.7G236500, Prupe.1G339100, Prupe.3G305600, Prupe.7G206300, Prupe.8G140600, Prupe.2G310100, Prupe.4G234100, Prupe.8G023600,
Prupe.3G234300, Prupe.2G287900, Prupe.2G098100, Prupe.8G227600, Prupe.5G002600, Prupe.1G374300, Prupe.1G486400, Prupe.4G056400, Prupe.1G260300, Prupe.1G344300, Prupe.2G283800, Prupe.5G193000, Prupe.6G211400, Prupe.3G091000, Prupe.3G037000, Prupe.1G409400, Prupe.5G163100, Prupe.4G256200, Prupe.1G217700, Prupe.7G110000, Prupe.4G167100, Prupe.3G075000, Prupe.3G024300, Prupe.7G019400, Prupe.8G065300,
Prupe.6G012000, Prupe.3G258200, Prupe.4G119600, Prupe.5G028400, Prupe.6G021300, Prupe.6G318700, Prupe.1G155000, Prupe.7G098500, Prupe.1G164700, Prupe.4G029100, Prupe.7G190900, Prupe.8G161200, Prupe.7G102100, Prupe.6G180700, Prupe.8G267600, Prupe.8G116300, Prupe.7G219700, Prupe.4G256900, Prupe.1G446400, Prupe.6G009300, Prupe.6G106300, Prupe.3G027000, Prupe.7G214600, Prupe.2G236000, Prupe.8G105700,
Prupe.6G248000, Prupe.6G310400, Prupe.1G194900, Prupe.2G097000, Prupe.1G446100, Prupe.5G233800, Prupe.1G023800, Prupe.8G090700, Prupe.7G054100, Prupe.1G473100, Prupe.5G041800, Prupe.5G031500, Prupe.8G233400, Prupe.1G152800, Prupe.4G269300, Prupe.4G131300, Prupe.1G177900, Prupe.7G197800, Prupe.4G118300, Prupe.3G218100, Prupe.1G261600, Prupe.1G487300, Prupe.8G155800, Prupe.2G227700, Prupe.8G131700,
Prupe.1G539200, Prupe.3G094300, Prupe.7G128800, Prupe.1G113600, Prupe.5G204800, Prupe.5G074700, Prupe.1G489900, Prupe.2G113900, Prupe.2G296100, Prupe.1G094000, Prupe.5G137700, Prupe.8G089600, Prupe.2G155700, Prupe.6G170100, Prupe.2G082800, Prupe.2G154700, Prupe.6G047200, Prupe.4G101900, Prupe.1G459300, Prupe.6G288000, Prupe.2G205400, Prupe.5G073900, Prupe.1G280600, Prupe.8G097600, Prupe.8G068200,
Prupe.3G168600, Prupe.6G328100, Prupe.3G061900, Prupe.4G153700, Prupe.5G156200, Prupe.1G381100, Prupe.5G112800, Prupe.3G017200, Prupe.2G156900, Prupe.2G038900, Prupe.1G011700, Prupe.6G031500, Prupe.5G122300, Prupe.1G139200, Prupe.1G140300, Prupe.4G125100, Prupe.7G166000, Prupe.1G245500, Prupe.2G168200, Prupe.2G126800, Prupe.3G016400, Prupe.3G247300, Prupe.4G050300, Prupe.6G285200, Prupe.2G128000,
Prupe.4G120900, Prupe.8G164400, Prupe.1G094300, Prupe.3G164600, Prupe.4G267900, Prupe.6G193700, Prupe.2G080400, Prupe.6G033800, Prupe.5G149900, Prupe.4G177100, Prupe.8G058300, Prupe.6G282000, Prupe.1G335300, Prupe.3G049600, Prupe.6G314700, Prupe.6G003600, Prupe.8G240400, Prupe.7G134300, Prupe.2G147500, Prupe.8G096700, Prupe.1G176900, Prupe.1G305500, Prupe.1G266100, Prupe.7G237300, Prupe.1G485100,
Prupe.2G232700, Prupe.7G270900, Prupe.1G195300, Prupe.2G266900, Prupe.5G095400, Prupe.1G003100, Prupe.1G106900, Prupe.8G135300, Prupe.2G303900, Prupe.4G247600, Prupe.3G021100, Prupe.1G167100, Prupe.7G162700, Prupe.8G185400, Prupe.1G165300, Prupe.1G216000, Prupe.2G311700, Prupe.2G174900, Prupe.6G075600, Prupe.5G102900, Prupe.8G244900, Prupe.5G051400, Prupe.3G143000, Prupe.4G196500, Prupe.8G093800,
Prupe.1G568800, Prupe.2G120600, Prupe.6G140200, Prupe.1G516600, Prupe.4G170500, Prupe.1G426600, Prupe.4G029600, Prupe.7G112000, Prupe.8G011500, Prupe.8G013300, Prupe.2G108200, Prupe.6G034200, Prupe.1G330300, Prupe.8G003300, Prupe.6G160600, Prupe.4G183900, Prupe.4G169800, Prupe.1G566500, Prupe.7G148700, Prupe.5G241600, Prupe.1G280500, Prupe.5G035900, Prupe.4G110600, Prupe.2G241400, Prupe.3G062200,
Prupe.3G042100, Prupe.6G133000, Prupe.7G046500, Prupe.1G550900, Prupe.5G130900, Prupe.1G474400, Prupe.2G128800, Prupe.3G074100, Prupe.3G223600, Prupe.3G033400, Prupe.4G119000, Prupe.7G067700, Prupe.5G156400, Prupe.1G315900, Prupe.8G254300, Prupe.1G421400, Prupe.1G332900, Prupe.1G425400, Prupe.8G254900, Prupe.6G115900, Prupe.6G355800, Prupe.6G025300, Prupe.1G310300, Prupe.6G014100, Prupe.8G219800,
Prupe.3G256000, Prupe.1G133300, Prupe.6G149900, Prupe.6G046900, Prupe.3G297500, Prupe.3G079100, Prupe.1G335100, Prupe.1G037500, Prupe.6G326800, Prupe.8G115700, Prupe.2G255000, Prupe.2G086500, Prupe.1G078700, Prupe.2G041300, Prupe.8G177500, Prupe.3G310200, Prupe.1G238300, Prupe.1G178900, Prupe.1G457400, Prupe.6G162600, Prupe.2G019800, Prupe.1G577700, Prupe.2G234900, Prupe.7G154500, Prupe.I005100,
Prupe.6G110700, Prupe.1G418600, Prupe.1G132900, Prupe.1G073400, Prupe.7G018500, Prupe.8G224100, Prupe.1G377400, Prupe.1G404600, Prupe.8G084800, Prupe.2G312900, Prupe.6G046700, Prupe.7G213700, Prupe.3G086000, Prupe.2G327700, Prupe.6G266100, Prupe.5G228900, Prupe.2G087000, Prupe.8G128100, Prupe.1G129400, Prupe.6G102100, Prupe.7G036600, Prupe.4G247100, Prupe.2G067100, Prupe.1G148300, Prupe.1G169900,
Prupe.2G140400, Prupe.7G221900, Prupe.4G223400, Prupe.6G087100, Prupe.7G223700, Prupe.6G012700, Prupe.2G072900, Prupe.6G190900, Prupe.7G073100, Prupe.3G249400, Prupe.3G109700, Prupe.3G045400, Prupe.8G210900, Prupe.5G231900, Prupe.6G049100, Prupe.6G162400, Prupe.2G184400, Prupe.1G555500, Prupe.2G245600, Prupe.4G199000, Prupe.8G206100, Prupe.3G176200, Prupe.7G151200, Prupe.2G299600, Prupe.5G204200,
Prupe.7G119500, Prupe.8G239500, Prupe.4G117000, Prupe.3G148000, Prupe.4G279400, Prupe.3G265100, Prupe.1G299100, Prupe.3G251300, Prupe.4G037300, Prupe.5G125000, Prupe.3G113100, Prupe.6G317000, Prupe.4G086100, Prupe.2G324700, Prupe.4G272000, Prupe.1G448000, Prupe.8G178400, Prupe.6G032500, Prupe.1G535900, Prupe.7G095400, Prupe.3G231900, Prupe.7G189800, Prupe.6G302400, Prupe.3G170000, Prupe.6G356900,
Prupe.6G117000, Prupe.1G089800, Prupe.4G156200, Prupe.1G068900, Prupe.3G303000, Prupe.6G063300, Prupe.6G224400, Prupe.5G004800, Prupe.1G536300, Prupe.8G183700, Prupe.4G009200, Prupe.8G217900, Prupe.2G300600, Prupe.5G101600, Prupe.1G040600, Prupe.8G070100, Prupe.1G280400, Prupe.7G034400, Prupe.5G140100, Prupe.4G263800, Prupe.8G104300, Prupe.8G257400, Prupe.8G051000, Prupe.7G030700, Prupe.5G012800,
Prupe.3G114700, Prupe.5G120600, Prupe.6G218900, Prupe.1G573300, Prupe.3G310100, Prupe.8G023500, Prupe.7G108300, Prupe.3G059100, Prupe.1G370600, Prupe.6G107700, Prupe.3G003800, Prupe.4G265500, Prupe.8G054400, Prupe.3G117700, Prupe.4G070900, Prupe.6G153200, Prupe.6G226600, Prupe.8G248700, Prupe.1G389500, Prupe.4G037600, Prupe.6G344400, Prupe.6G323600, Prupe.7G158900, Prupe.7G018400, Prupe.1G180600,
Prupe.7G194800, Prupe.8G020300, Prupe.2G121100, Prupe.5G132000, Prupe.2G062500, Prupe.1G011800, Prupe.2G305700, Prupe.6G124600, Prupe.3G116300, Prupe.1G455300, Prupe.2G257100, Prupe.1G403500, Prupe.1G034400, Prupe.7G088300, Prupe.6G302100, Prupe.6G043300, Prupe.1G159700, Prupe.1G241200, Prupe.2G133100, Prupe.1G394200, Prupe.8G072100, Prupe.1G353900, Prupe.1G376400, Prupe.6G104000, Prupe.6G213400,
Prupe.6G127700, Prupe.1G247700, Prupe.7G271000, Prupe.2G116100, Prupe.8G060300, Prupe.1G432300, Prupe.4G049500, Prupe.2G136900, Prupe.1G318300, Prupe.8G068500, Prupe.5G210800, Prupe.8G057700, Prupe.5G071300, Prupe.2G221700, Prupe.8G215600, Prupe.7G180800, Prupe.1G142100, Prupe.3G089500, Prupe.2G170100, Prupe.5G040300, Prupe.2G009400, Prupe.2G047500, Prupe.3G315600, Prupe.4G135800, Prupe.5G020000,
Prupe.1G567800, Prupe.1G272700, Prupe.1G194500, Prupe.6G001600, Prupe.2G327900, Prupe.4G097900, Prupe.1G429000, Prupe.5G011400, Prupe.1G167800, Prupe.1G314500, Prupe.2G133700, Prupe.1G229800, Prupe.8G229500, Prupe.4G057200, Prupe.I005600, Prupe.2G254000, Prupe.6G188800, Prupe.8G133000, Prupe.3G108200, Prupe.6G144200, Prupe.4G083400, Prupe.1G483000, Prupe.1G489100, Prupe.4G042200, Prupe.2G181300,
Prupe.7G246300, Prupe.6G150400, Prupe.4G019300, Prupe.6G194100, Prupe.3G025900, Prupe.7G114500, Prupe.3G250500, Prupe.6G176700, Prupe.7G019900, Prupe.2G145400, Prupe.3G013700, Prupe.1G214900, Prupe.3G191700, Prupe.3G043700, Prupe.4G040700, Prupe.6G155100, Prupe.7G147200, Prupe.1G468700, Prupe.2G024500, Prupe.1G451700, Prupe.4G024900, Prupe.7G256700, Prupe.4G115200, Prupe.1G359000, Prupe.7G148800,
Prupe.1G413900, Prupe.1G482500, Prupe.2G117000, Prupe.8G212400, Prupe.8G101800, Prupe.3G152500, Prupe.3G138300, Prupe.6G285100, Prupe.2G327500, Prupe.5G222000, Prupe.1G350700, Prupe.7G226800, Prupe.4G077000, Prupe.7G029100, Prupe.8G032400, Prupe.6G094600, Prupe.6G019700, Prupe.1G096200, Prupe.1G507600, Prupe.7G015200, Prupe.3G231800, Prupe.3G015200, Prupe.3G279000, Prupe.6G032000, Prupe.4G188100,
Prupe.4G117300, Prupe.4G245000, Prupe.3G206200, Prupe.1G438600, Prupe.1G156400, Prupe.8G068600, Prupe.6G348700, Prupe.4G123600, Prupe.1G334100, Prupe.5G088400, Prupe.6G002600, Prupe.2G204900, Prupe.4G071300, Prupe.1G397200, Prupe.3G290100, Prupe.1G439400, Prupe.1G281200, Prupe.4G118600, Prupe.1G438500, Prupe.3G186200, Prupe.3G154600, Prupe.4G207700, Prupe.6G135700, Prupe.5G101300, Prupe.4G075200,
Prupe.5G009000, Prupe.2G238500, Prupe.6G316000, Prupe.3G215800, Prupe.5G181600, Prupe.8G244800, Prupe.4G266900, Prupe.4G206700, Prupe.4G027600, Prupe.1G174400, Prupe.4G026200, Prupe.6G348200, Prupe.6G228900, Prupe.4G219200, Prupe.7G080400, Prupe.2G314100, Prupe.1G388600, Prupe.6G080100, Prupe.7G183100, Prupe.5G098200, Prupe.4G251600, Prupe.4G196600, Prupe.2G162300, Prupe.3G125900, Prupe.5G079000,
Prupe.7G084600, Prupe.6G338100, Prupe.6G234200, Prupe.8G070200, Prupe.1G036200, Prupe.1G535200, Prupe.8G261800, Prupe.6G151800, Prupe.1G192400, Prupe.1G389000, Prupe.5G003200, Prupe.4G010900, Prupe.5G070400, Prupe.4G262900, Prupe.2G015800, Prupe.2G255600, Prupe.1G267300, Prupe.4G225100, Prupe.6G003200, Prupe.6G243900, Prupe.1G277600, Prupe.6G061300, Prupe.5G095900, Prupe.3G211200, Prupe.7G262700,
Prupe.3G298600, Prupe.1G370200, Prupe.4G043000, Prupe.1G488500, Prupe.1G515000, Prupe.1G275700, Prupe.4G177400, Prupe.2G264700, Prupe.7G213800, Prupe.2G289100, Prupe.1G428800, Prupe.5G072600, Prupe.8G098400, Prupe.1G146800, Prupe.1G427600, Prupe.1G538700, Prupe.2G255200, Prupe.1G042400, Prupe.1G205700, Prupe.7G191600, Prupe.6G034800, Prupe.5G022900, Prupe.3G052300, Prupe.7G133200, Prupe.7G214500,
Prupe.3G210500, Prupe.1G266000, Prupe.5G074600, Prupe.3G013100, Prupe.2G167700, Prupe.6G296600, Prupe.2G300200, Prupe.1G137700, Prupe.5G012900, Prupe.3G103000, Prupe.7G042400, Prupe.8G222100, Prupe.5G126300, Prupe.2G121300, Prupe.7G153700, Prupe.2G228200, Prupe.3G157800, Prupe.1G154000, Prupe.4G015300, Prupe.1G542900, Prupe.7G070200, Prupe.3G297200, Prupe.3G248400, Prupe.2G114600, Prupe.7G020900,
Prupe.1G293300, Prupe.4G257400, Prupe.1G378300, Prupe.1G338100, Prupe.7G265800, Prupe.1G277500, Prupe.8G153800, Prupe.2G292000, Prupe.2G273700, Prupe.3G234000, Prupe.2G258000, Prupe.3G051000, Prupe.1G193800, Prupe.1G053900, Prupe.1G416000, Prupe.8G077900, Prupe.3G247400, Prupe.1G018400, Prupe.5G120100, Prupe.2G261500, Prupe.8G020700, Prupe.8G068700, Prupe.6G048400, Prupe.6G249200, Prupe.7G095200,
Prupe.8G265200, Prupe.6G066900, Prupe.1G161400, Prupe.7G203900, Prupe.4G009600, Prupe.2G017100, Prupe.6G048800, Prupe.8G190500, Prupe.1G300000, Prupe.2G205000, Prupe.4G269800, Prupe.3G282900, Prupe.7G235400, Prupe.1G332500, Prupe.1G529800, Prupe.3G303900, Prupe.2G287800, Prupe.5G111500, Prupe.6G319700, Prupe.3G210000, Prupe.7G054800, Prupe.5G167200, Prupe.1G281800, Prupe.6G091500, Prupe.6G261900,
Prupe.2G182100, Prupe.1G532600, Prupe.7G084100, Prupe.8G129300, Prupe.4G083900, Prupe.I001500, Prupe.8G002100, Prupe.2G182600, Prupe.2G092100, Prupe.8G134700, Prupe.5G067500, Prupe.1G283800, Prupe.5G231700, Prupe.7G131200, Prupe.3G203000, Prupe.1G445400, Prupe.6G272900, Prupe.6G031300, Prupe.5G159700, Prupe.6G251400, Prupe.5G194900, Prupe.4G235100, Prupe.3G222500, Prupe.8G201500, Prupe.5G076500,
Prupe.3G188900, Prupe.6G076500, Prupe.7G218500, Prupe.2G138000, Prupe.1G434300, Prupe.1G173600, Prupe.1G511800, Prupe.7G014100, Prupe.1G148500, Prupe.1G271800, Prupe.8G060000, Prupe.6G320400, Prupe.2G067800, Prupe.3G240600, Prupe.8G025400, Prupe.5G159200, Prupe.6G312700, Prupe.8G074000, Prupe.7G226900, Prupe.8G010900, Prupe.4G079700, Prupe.4G247400, Prupe.1G366100, Prupe.7G113400, Prupe.3G199800,
Prupe.6G302900, Prupe.8G051200, Prupe.1G572300, Prupe.3G069300, Prupe.6G044100, Prupe.3G233500, Prupe.1G010400, Prupe.7G244200, Prupe.8G025000, Prupe.8G023800, Prupe.7G007200, Prupe.7G168000, Prupe.2G260700, Prupe.6G355900, Prupe.7G165200, Prupe.8G098500, Prupe.7G128000, Prupe.8G013200, Prupe.6G090400, Prupe.6G106400, Prupe.1G341000, Prupe.1G221700, Prupe.2G239100, Prupe.2G086700, Prupe.2G323900,
Prupe.1G014300, Prupe.2G174600, Prupe.3G245300, Prupe.2G275900, Prupe.1G123100, Prupe.1G389600, Prupe.1G109600, Prupe.3G103500, Prupe.6G013400, Prupe.1G452600, Prupe.1G386100, Prupe.4G057000, Prupe.5G166700, Prupe.7G188800, Prupe.7G099300, Prupe.5G172100, Prupe.4G129900, Prupe.5G153900, Prupe.6G126200, Prupe.6G112300, Prupe.4G286800, Prupe.3G076100, Prupe.2G024200, Prupe.2G039800, Prupe.4G222400,
Prupe.1G068600, Prupe.1G535000, Prupe.3G070100, Prupe.8G108500, Prupe.7G221300, Prupe.5G221800, Prupe.8G199700, Prupe.5G060700, Prupe.8G168100, Prupe.6G096900, Prupe.3G053800, Prupe.1G225100, Prupe.4G079300, Prupe.2G148900, Prupe.1G340300, Prupe.1G337400, Prupe.3G137300, Prupe.8G169900, Prupe.1G267200, Prupe.1G188300, Prupe.4G236600, Prupe.3G204400, Prupe.7G217300, Prupe.5G218300, Prupe.4G138200,
Prupe.1G145400, Prupe.6G315600, Prupe.6G149700, Prupe.7G148900, Prupe.7G076600, Prupe.1G551400, Prupe.7G086000, Prupe.3G159500, Prupe.3G183400, Prupe.4G155000, Prupe.6G038900, Prupe.3G161000, Prupe.1G335700, Prupe.8G022700, Prupe.3G001700, Prupe.1G154400, Prupe.8G148900, Prupe.8G053800, Prupe.7G024700, Prupe.8G196700, Prupe.8G008100, Prupe.3G067200, Prupe.1G135700, Prupe.3G169800, Prupe.6G272000,
Prupe.3G099700, Prupe.5G171300, Prupe.2G123900, Prupe.7G020800, Prupe.6G330000, Prupe.1G549300, Prupe.3G289800, Prupe.6G199400, Prupe.1G553300, Prupe.5G015400, Prupe.6G022400, Prupe.8G180800, Prupe.4G272400, Prupe.7G051300, Prupe.1G111700, Prupe.3G228300, Prupe.5G137900, Prupe.1G288700, Prupe.6G132500, Prupe.2G151200, Prupe.1G100600, Prupe.5G121100, Prupe.5G078400, Prupe.6G180800, Prupe.1G062400,
Prupe.1G442500, Prupe.2G102800, Prupe.6G295900, Prupe.2G093300, Prupe.4G044500, Prupe.4G063400, Prupe.6G047900, Prupe.6G255000, Prupe.3G234100, Prupe.6G007000, Prupe.6G253600, Prupe.3G159100, Prupe.2G310400, Prupe.1G272500, Prupe.4G167300, Prupe.4G096300, Prupe.4G273600, Prupe.7G212300, Prupe.6G069600, Prupe.4G213300, Prupe.1G582900, Prupe.1G236100, Prupe.1G366900, Prupe.5G157800, Prupe.4G206400,
Prupe.7G253600, Prupe.1G188900, Prupe.4G248900, Prupe.2G050100, Prupe.8G188400, Prupe.3G115600, Prupe.1G549000, Prupe.2G143800, Prupe.4G287200, Prupe.1G517900, Prupe.1G094500, Prupe.2G210400, Prupe.2G051000, Prupe.8G070800, Prupe.2G055200
